beta-Alanine metabolism - Pseudomonas oryziphila
KEGG pathway pory00410
Organism: Pseudomonas oryziphila (Prokaryotes > Bacteria > other Gammaproteobacteria > Pseudomonas)
Derived from the reference map by orthology, which does not show that the pathway is active here.
Class: Metabolism > Metabolism of other amino acids

Pyrimidine degradation, uracil => beta-alanine, thymine => 3-aminoisobutanoate (module M00046, complete in this genome)
1. Uracil <=> 5,6-Dihydrouracil. 5,6-Dihydrouracil + NAD+ <=> Uracil + NADH + H+ (R00977, EC 1.3.1.1). Catalysed by dihydropyrimidine dehydrogenase (NAD+) subunit PreT: EJA05_16760; dihydropyrimidine dehydrogenase (NAD+) subunit PreA: preA (EJA05_16755).
2. 5,6-Dihydrouracil <=> 3-Ureidopropionate. 5,6-Dihydrouracil + H2O <=> 3-Ureidopropionate (R02269, EC 3.5.2.2). Catalysed by dihydropyrimidinase: hydA (EJA05_16765).
3. 3-Ureidopropionate <=> beta-Alanine. 3-Ureidopropionate + H2O <=> beta-Alanine + CO2 + Ammonia (R00905, EC 3.5.1.6). Catalysed by beta-ureidopropionase / N-carbamoyl-L-amino-acid hydrolase: EJA05_16775, EJA05_16825.
4. New starting compound: Thymine => (R)-5,6-Dihydrothymine. (R)-5,6-Dihydrothymine + NAD+ <=> Thymine + NADH + H+ (R11026, EC 1.3.1.1). Catalysed by dihydropyrimidine dehydrogenase (NAD+) subunit PreT: EJA05_16760; dihydropyrimidine dehydrogenase (NAD+) subunit PreA: preA.
5. (R)-5,6-Dihydrothymine => (R)-3-Ureidoisobutyrate. (R)-5,6-Dihydrothymine + H2O <=> (R)-3-Ureidoisobutyrate (R03055, EC 3.5.2.2). Catalysed by dihydropyrimidinase: hydA.
6. (R)-3-Ureidoisobutyrate => (R)-3-Amino-2-methylpropanoate. (R)-3-Ureidoisobutyrate + H2O <=> (R)-3-Amino-2-methylpropanoate + CO2 + Ammonia (R04666, EC 3.5.1.6). Catalysed by beta-ureidopropionase / N-carbamoyl-L-amino-acid hydrolase: EJA05_16775, EJA05_16825.

Further reactions
Propanoyl-CoA <=> Propenoyl-CoA. Electron-transferring flavoprotein + Propanoyl-CoA <=> Reduced electron-transferring flavoprotein + Propenoyl-CoA (R04432, EC 1.3.8.1). Catalysed by butyryl-CoA dehydrogenase: EJA05_19075.
Propenoyl-CoA <=> 3-Hydroxypropionyl-CoA. 3-Hydroxypropionyl-CoA <=> Propenoyl-CoA + H2O (R03045, EC 4.2.1.17). Catalysed by enoyl-CoA hydratase: EJA05_13305, EJA05_19070; 3-hydroxyacyl-CoA dehydrogenase / enoyl-CoA hydratase / 3-hydroxybutyryl-CoA epimerase / enoyl-CoA isomerase: fadB (EJA05_09080).
3-Oxopropanoate => Acetyl-CoA. 3-Oxopropanoate + CoA + NAD+ <=> Acetyl-CoA + CO2 + NADH + H+ (R00705, EC 1.2.1.18, 1.2.1.27). Catalysed by malonate-semialdehyde dehydrogenase (acetylating) / methylmalonate-semialdehyde dehydrogenase: EJA05_24685, mmsA (EJA05_24755).
3-Oxopropanoate => Acetyl-CoA. 3-Oxopropanoate + CoA + NADP+ <=> Acetyl-CoA + CO2 + NADPH + H+ (R00706, EC 1.2.1.18). Catalysed by malonate-semialdehyde dehydrogenase (acetylating) / methylmalonate-semialdehyde dehydrogenase: EJA05_24685, mmsA.
3-Oxopropanoate <=> beta-Alanine. L-Alanine + 3-Oxopropanoate <=> Pyruvate + beta-Alanine (R00907, EC 2.6.1.18). Catalysed by beta-alanine--pyruvate transaminase: EJA05_24760.
beta-Alanine => Pantothenate. ATP + (R)-Pantoate + beta-Alanine <=> AMP + Diphosphate + Pantothenate (R02473, EC 6.3.2.1). Catalysed by pantoate--beta-alanine ligase: EJA05_03975.
3-Aminopropanal => beta-Alanine. 3-Aminopropanal + NAD+ + H2O <=> beta-Alanine + NADH + H+ (R00904, EC 1.2.1.3). Catalysed by aldehyde dehydrogenase (NAD+): EJA05_15305.
4-Aminobutyraldehyde => 4-Aminobutanoate. 4-Aminobutyraldehyde + NAD+ + H2O <=> 4-Aminobutanoate + NADH + H+ (R02549, EC 1.2.1.19, 1.2.1.3). Catalysed by aldehyde dehydrogenase (NAD+): EJA05_15305; aminobutyraldehyde dehydrogenase: EJA05_06065.

Compounds on the reference map, across all species
Acetyl-CoA; L-Aspartate; Malonyl-CoA; beta-Alanine; Propanoyl-CoA; Uracil; L-Histidine; 3-Oxopropanoate; Spermidine; 4-Aminobutanoate; Malonate; Carnosine; 5,6-Dihydrouracil; 4-Aminobutyraldehyde; Spermine; Propynoate; Pantothenate; Propenoyl-CoA; 1,3-Diaminopropane; 3-Hydroxypropanoate; N-Acetyl-beta-alanine; beta-Alanyl-N(pi)-methyl-L-histidine; beta-Alanyl-CoA; 3-Ureidopropionate; D-4'-Phosphopantothenate; Quinolinate; beta-Alanyl-L-arginine; beta-Alanyl-L-lysine; 3-Aminopropanal; 3-Hydroxypropionyl-CoA; beta-Nitropropanoate; 3-Aminopropiononitrile

Modules complete in this genome
Pyrimidine degradation, uracil => beta-alanine, thymine => 3-aminoisobutanoate (M00046)

Related pathways
Fatty acid biosynthesis; Pyrimidine metabolism; Alanine, aspartate and glutamate metabolism; Arginine and proline metabolism; Cyanoamino acid metabolism; Propanoate metabolism; Pantothenate and CoA biosynthesis
